# Phenylalanine metabolism - Mesorhizobium opportunistum
KEGG pathway mop00360
Organism: Mesorhizobium opportunistum (Prokaryotes > Bacteria > Alphaproteobacteria > Mesorhizobium)
Derived from the reference map by orthology, which does not show that the pathway is active here.
Class: Metabolism > Amino acid metabolism

## Reactions
  trans-Cinnamate => cis-3-(3-Carboxyethenyl)-3,5-cyclohexadiene-1,2-diol. trans-Cinnamate + Oxygen + NADH + H+ <=> cis-3-(3-Carboxyethenyl)-3,5-cyclohexadiene-1,2-diol + NAD+ (R06783, EC 1.14.12.19). Catalysed by 3-phenylpropionate/trans-cinnamate dioxygenase ferredoxin reductase component: Mesop_0470, Mesop_0043; 3-phenylpropionate/trans-cinnamate dioxygenase ferredoxin component: Mesop_3409, Mesop_0471.
  2-Hydroxy-2,4-pentadienoate => 4-Hydroxy-2-oxopentanoate. 2-Hydroxy-2,4-pentadienoate + H2O <=> 4-Hydroxy-2-oxopentanoate (R02601, EC 4.2.1.80). Catalysed by 2-keto-4-pentenoate hydratase: Mesop_5383.
  5-Carboxy-2-pentenoyl-CoA => (3S)-3-Hydroxyadipyl-CoA. 5-Carboxy-2-pentenoyl-CoA + H2O <=> (3S)-3-Hydroxyadipyl-CoA (R06942, EC 4.2.1.17). Catalysed by enoyl-CoA hydratase: Mesop_6684.
  (3S)-3-Hydroxyadipyl-CoA => 3-Oxoadipyl-CoA. (3S)-3-Hydroxyadipyl-CoA + NAD+ <=> 3-Oxoadipyl-CoA + NADH + H+ (R06941, EC 1.1.1.157). Catalysed by 3-hydroxybutyryl-CoA dehydrogenase: Mesop_1623.
  Phenylpropanoate => cis-3-(Carboxy-ethyl)-3,5-cyclo-hexadiene-1,2-diol. Phenylpropanoate + Oxygen + NADH + H+ <=> cis-3-(Carboxy-ethyl)-3,5-cyclo-hexadiene-1,2-diol + NAD+ (R06782, EC 1.14.12.19). Catalysed by 3-phenylpropionate/trans-cinnamate dioxygenase ferredoxin reductase component: Mesop_0470, Mesop_0043; 3-phenylpropionate/trans-cinnamate dioxygenase ferredoxin component: Mesop_3409, Mesop_0471.
  Phenylpyruvate <=> L-Phenylalanine. L-Phenylalanine + 2-Oxoglutarate <=> Phenylpyruvate + L-Glutamate (R00694, EC 2.6.1.1, 2.6.1.9). Catalysed by aspartate aminotransferase: Mesop_2388, Mesop_2807, Mesop_1955; aspartate aminotransferase: Mesop_4526; histidinol-phosphate aminotransferase: Mesop_1583, Mesop_5344, Mesop_5953.
  D-Phenylalanine => Phenylpyruvate. D-Phenylalanine + H2O + Quinone <=> Phenylpyruvate + Ammonia + Hydroquinone (R01374, EC 1.4.5.1). Catalysed by D-amino-acid dehydrogenase: Mesop_1253, Mesop_6603.
  Phenylpyruvate => 2-Hydroxyphenylacetate. Phenylpyruvate + Oxygen <=> 2-Hydroxyphenylacetate + CO2 (R01372, EC 1.13.11.27). Catalysed by 4-hydroxyphenylpyruvate dioxygenase: Mesop_5013.
  Phenylacetaldehyde <=> Phenylacetic acid. Phenylacetaldehyde + NAD+ + H2O <=> Phenylacetic acid + NADH + H+ (R02536, EC 1.2.1.39). Catalysed by phenylacetaldehyde dehydrogenase: Mesop_3054.
  D-Phenylalanine <=> Phenylpyruvate. D-Phenylalanine + 2-Oxoglutarate <=> Phenylpyruvate + D-Glutamate (R01582, EC 2.6.1.21). Catalysed by D-alanine transaminase: Mesop_4530.
  2-Phenylacetamide => Phenylacetic acid. 2-Phenylacetamide + H2O <=> Phenylacetic acid + Ammonia (R02540, EC 3.5.1.4). Catalysed by amidase: Mesop_0168, Mesop_0633, Mesop_0931, Mesop_1809, Mesop_1963, Mesop_6311, Mesop_3046, Mesop_4666.
  L-Phenylalanine => 2-Phenylacetamide. L-Phenylalanine + Oxygen <=> 2-Phenylacetamide + CO2 (R00698, EC 1.11.1.21). Catalysed by catalase-peroxidase: Mesop_2722.
  L-Phenylalanine => Phenethylamine. L-Phenylalanine <=> Phenethylamine + CO2 (R00699, EC 4.1.1.28). Catalysed by aromatic-L-amino-acid/L-tryptophan decarboxylase: Mesop_4201, Mesop_0767, Mesop_4873.
  Phenethylamine <=> Phenylacetaldehyde. Phenethylamine + Oxygen + H2O <=> Phenylacetaldehyde + Ammonia + Hydrogen peroxide (R02613, EC 1.4.3.4). Catalysed by monoamine oxidase: Mesop_1476.
  L-Phenylalanine => L-Tyrosine. Tetrahydrobiopterin + L-Phenylalanine + Oxygen <=> Dihydrobiopterin + L-Tyrosine + H2O (R01795, EC 1.14.16.1). Catalysed by phenylalanine-4-hydroxylase: Mesop_0628.
